Polypeptide chain elongation in Nostoc sphaeroides CCNUC1

Class: Protein biosynthesis. Proteins placed by automatic annotation (unreviewed entries).

Other members. Genes: efp (GXM_00764, A0A5P8VSJ7)
